# Valine, leucine and isoleucine biosynthesis - Thermosynechococcus sp. NK55
KEGG pathway thn00290
Organism: Thermosynechococcus sp. NK55 (Prokaryotes > Bacteria > Cyanobacteriota > Thermosynechococcus)
The steps and any description are KEGG's general ones. This genome's genes are matched to them by orthology.
Class: Metabolism > Amino acid metabolism

## Valine/isoleucine biosynthesis, pyruvate => valine / 2-oxobutanoate => isoleucine (module M00019, complete in this genome)
Step 1: Pyruvate => (S)-2-Acetolactate. (S)-2-Acetolactate + CO2 <=> 2 Pyruvate (R00226, EC 2.2.1.6). Catalysed by acetolactate synthase I/II/III large subunit: ilvB (NK55_03270), kgd (NK55_05790); acetolactate synthase I/III small subunit: ilvH (NK55_10975).
Step 2: (S)-2-Acetolactate <=> 3-Hydroxy-3-methyl-2-oxobutanoic acid (R05071, EC 1.1.1.86). Catalysed by ketol-acid reductoisomerase: ilvC (NK55_07865).
Step 3: 3-Hydroxy-3-methyl-2-oxobutanoic acid <=> (R)-2,3-Dihydroxy-3-methylbutanoate. (R)-2,3-Dihydroxy-3-methylbutanoate + NADP+ <=> 3-Hydroxy-3-methyl-2-oxobutanoic acid + NADPH + H+ (R04440, EC 1.1.1.86). Catalysed by ketol-acid reductoisomerase: ilvC.
Alternative to steps 2-3: (S)-2-Acetolactate => (R)-2,3-Dihydroxy-3-methylbutanoate. (R)-2,3-Dihydroxy-3-methylbutanoate + NADP+ <=> (S)-2-Acetolactate + NADPH + H+ (R04439, EC 1.1.1.86). Catalysed by ketol-acid reductoisomerase: ilvC.
Step 4: (R)-2,3-Dihydroxy-3-methylbutanoate => 3-Methyl-2-oxobutanoic acid. (R)-2,3-Dihydroxy-3-methylbutanoate <=> 3-Methyl-2-oxobutanoic acid + H2O (R04441, EC 4.2.1.9). Catalysed by dihydroxy-acid dehydratase: ilvD (NK55_01870).
Step 5: 3-Methyl-2-oxobutanoic acid => L-Valine. L-Valine + 2-Oxoglutarate <=> 3-Methyl-2-oxobutanoic acid + L-Glutamate (R01214, EC 2.6.1.42). Catalysed by branched-chain amino acid aminotransferase: ilvE (NK55_02760), NK55_08215.
Step 6: New starting compound: 2-Oxobutanoate => (S)-2-Aceto-2-hydroxybutanoate. Pyruvate + 2-Oxobutanoate <=> (S)-2-Aceto-2-hydroxybutanoate + CO2 (R08648, EC 2.2.1.6). Catalysed by acetolactate synthase I/II/III large subunit: ilvB, kgd; acetolactate synthase I/III small subunit: ilvH.
Step 7: (S)-2-Aceto-2-hydroxybutanoate <=> (R)-3-Hydroxy-3-methyl-2-oxopentanoate (R05069, EC 1.1.1.86). Catalysed by ketol-acid reductoisomerase: ilvC.
Step 8: (R)-3-Hydroxy-3-methyl-2-oxopentanoate <=> (R)-2,3-Dihydroxy-3-methylpentanoate. (R)-2,3-Dihydroxy-3-methylpentanoate + NADP+ <=> (R)-3-Hydroxy-3-methyl-2-oxopentanoate + NADPH + H+ (R05068, EC 1.1.1.86). Catalysed by ketol-acid reductoisomerase: ilvC.
Step 9: (R)-2,3-Dihydroxy-3-methylpentanoate => (S)-3-Methyl-2-oxopentanoic acid. (R)-2,3-Dihydroxy-3-methylpentanoate <=> (S)-3-Methyl-2-oxopentanoic acid + H2O (R05070, EC 4.2.1.9). Catalysed by dihydroxy-acid dehydratase: ilvD.
Step 10: (S)-3-Methyl-2-oxopentanoic acid => L-Isoleucine. L-Isoleucine + 2-Oxoglutarate <=> (S)-3-Methyl-2-oxopentanoic acid + L-Glutamate (R02199, EC 2.6.1.42). Catalysed by branched-chain amino acid aminotransferase: ilvE, NK55_08215.

## Leucine biosynthesis, 2-oxoisovalerate => 2-oxoisocaproate (module M00432, complete in this genome)
Step 1: 3-Methyl-2-oxobutanoic acid + Acetyl-CoA => alpha-Isopropylmalate. alpha-Isopropylmalate + CoA <=> Acetyl-CoA + 3-Methyl-2-oxobutanoic acid + H2O (R01213, EC 2.3.3.13). Catalysed by 2-isopropylmalate synthase: leuA (NK55_02435), cimA (NK55_10825).
Step 2: alpha-Isopropylmalate <=> (2R,3S)-3-Isopropylmalate. alpha-Isopropylmalate <=> 2-Isopropylmaleate + H2O (R03968, EC 4.2.1.33). Catalysed by 3-isopropylmalate/(R)-2-methylmalate dehydratase large subunit: leuC (NK55_11120); 3-isopropylmalate/(R)-2-methylmalate dehydratase small subunit: leuD (NK55_03985). Then: (2R,3S)-3-Isopropylmalate <=> 2-Isopropylmaleate + H2O (R04001, EC 4.2.1.33). Catalysed by 3-isopropylmalate/(R)-2-methylmalate dehydratase large subunit: leuC; 3-isopropylmalate/(R)-2-methylmalate dehydratase small subunit: leuD.
Step 3: (2R,3S)-3-Isopropylmalate => 4-Methyl-2-oxopentanoate. (2R,3S)-3-Isopropylmalate + NAD+ <=> (2S)-2-Isopropyl-3-oxosuccinate + NADH + H+ (R04426, EC 1.1.1.85). Catalysed by 3-isopropylmalate dehydrogenase: leuB (NK55_04725). Then: 4-Methyl-2-oxopentanoate + CO2 <=> (2S)-2-Isopropyl-3-oxosuccinate (R01652). Non-enzymatic.

## Isoleucine biosynthesis, pyruvate => 2-oxobutanoate (module M00535, partly present)
Step 1: Pyruvate => (R)-2-Methylmalate. Reaction R07399. No gene is listed for this step.
Step 2: (R)-2-Methylmalate => 2-Methylmaleate. (R)-2-Methylmalate <=> 2-Methylmaleate + H2O (R03896, EC 4.2.1.35). Catalysed by 3-isopropylmalate/(R)-2-methylmalate dehydratase large subunit: leuC; 3-isopropylmalate/(R)-2-methylmalate dehydratase small subunit: leuD.
Step 3: 2-Methylmaleate => D-erythro-3-Methylmalate. 2-Methylmaleate + H2O <=> D-erythro-3-Methylmalate (R03898, EC 4.2.1.35). Catalysed by 3-isopropylmalate/(R)-2-methylmalate dehydratase large subunit: leuC; 3-isopropylmalate/(R)-2-methylmalate dehydratase small subunit: leuD.
Step 4: D-erythro-3-Methylmalate => 2-Oxobutanoate. 2-Oxobutanoate + CO2 + NADH + H+ <=> D-erythro-3-Methylmalate + NAD+ (R00994, EC 1.1.1.85). Catalysed by 3-isopropylmalate dehydrogenase: leuB.

## Further reactions
3-Methyl-2-oxobutanoic acid <=> L-Valine. L-Valine + Pyruvate <=> 3-Methyl-2-oxobutanoic acid + L-Alanine (R01215, EC 2.6.1.66). Catalysed by valine--pyruvate aminotransferase: avtA (NK55_05355).
L-Leucine <=> 4-Methyl-2-oxopentanoate. L-Leucine + 2-Oxoglutarate <=> 4-Methyl-2-oxopentanoate + L-Glutamate (R01090, EC 2.6.1.42). Catalysed by branched-chain amino acid aminotransferase: ilvE, NK55_08215.

## Modules complete in this genome
Valine/isoleucine biosynthesis, pyruvate => valine / 2-oxobutanoate => isoleucine (M00019)
Leucine biosynthesis, 2-oxoisovalerate => 2-oxoisocaproate (M00432)
